One subsystem of Path2Models BMID000000140797, a genome-scale metabolic model of Brucella canis (strain ATCC 23365 / NCTC 10854): 16 reactions and 18 genes.
The model assigns no subsystems; reactions are grouped by the KEGG pathway of their KEGG reaction, so a group may be only a fragment of its pathway. Arrows are two-way because the pipeline did not curate directions.

reaction | equation | compartment | EC | gene rule | PMID
Acetyl-CoA:acetyl-CoA C-acetyltransferase | CoA + acetoacetyl-CoA(4-) ⇌ 2 acetyl-CoA(4-) | intracellular | 2.3.1.16, 2.3.1.9 | BCAN_RS08185 [BCAN_A1810] or BCAN_RS12190 [BCAN_B0450] or BCAN_RS13780 [BCAN_B0808] | -
1-Deoxy-D-xylulose-5-phosphate pyruvate-lyase (carboxylating) | H(+) + pyruvate + D-glyceraldehyde 3-phosphate ⇌ CO(2) + 1-deoxy-D-xylulose 5-phosphate(2-) | intracellular | 2.2.1.7 | dxs [BCAN_A0440] or MetaCyc_GJ7I_436_MONOMER | -
1-Deoxy-D-xylulose-5-phosphate isomeroreductase | H(+) + NADPH + 1-deoxy-D-xylulose 5-phosphate(2-) ⇌ 2-C-methyl-D-erythritol 4-phosphate(2-) + NADP(+) | intracellular | 1.1.1.267 | MetaCyc_GJ7I_3184_MONOMER | -
CTP: 2-C-Methyl-D-erythritol 4-phosphate cytidylyltransferase | H(+) + diphosphate(3-) + 4-CDP-2-C-methyl-D-erythritol(2-) ⇌ H(+) + 2-C-methyl-D-erythritol 4-phosphate(2-) + CTP(3-) | intracellular | 2.7.7.60 | BCAN_RS05215 [BCAN_A1139] or MetaCyc_GJ7I_1127_MONOMER | -
dimethyallyl diphosphate:NADP+ oxidoreductase | Dimethylallyl diphosphate + H2O + NADP(+) ⇌ H(+) + NADPH + 1-hydroxy-2-methyl-2-(E)-butenyl 4-diphosphate | intracellular | 1.17.1.2 | ispH [BCAN_A0482] or MetaCyc_GJ7I_476_MONOMER | -
(E)-4-hydroxy-3-methylbut-2-en-1-yl-diphosphate:oxidized ferredoxin oxidoreductase (hydrating) | H(+) + 2-C-methyl-D-erythritol 2,4-cyclic diphosphate(2-) + 2 reduced ferredoxin ⇌ 2 oxidized ferredoxin + H2O + 1-hydroxy-2-methyl-2-(E)-butenyl 4-diphosphate | intracellular | 1.17.7.1 | ispG [BCAN_A1816] or MetaCyc_GJ7I_1797_MONOMER | -
R08210 | Dimethylallyl diphosphate + H2O + NAD(+) ⇌ H(+) + NADH(2-) + 1-hydroxy-2-methyl-2-(E)-butenyl 4-diphosphate | intracellular | 1.17.1.2 | ispH [BCAN_A0482] | -
isopentenyl-diphosphate:NAD(P)+ oxidoreductase | H2O + NADP(+) + Isopentenyl diphosphate ⇌ H(+) + NADPH + 1-hydroxy-2-methyl-2-(E)-butenyl 4-diphosphate | intracellular | 1.17.1.2 | ispH [BCAN_A0482] or MetaCyc_GJ7I_476_MONOMER | -
isopentenyl-diphosphate:NAD+ oxidoreductase | H2O + NAD(+) + Isopentenyl diphosphate ⇌ H(+) + NADH(2-) + 1-hydroxy-2-methyl-2-(E)-butenyl 4-diphosphate | intracellular | 1.17.1.2 | ispH [BCAN_A0482] | -
ATP:4-(Cytidine 5'-diphospho)-2-C-methyl-D-erythritol 2-phosphotransferase | H(+) + 4-CDP-2-C-methyl-D-erythritol 2-phosphate + ADP ⇌ 4-CDP-2-C-methyl-D-erythritol(2-) + ATP | intracellular | 2.7.1.148 | BCAN_RS01840 [BCAN_A0398] or MetaCyc_GJ7I_395_MONOMER | -
2-Phospho-4-(cytidine 5'-diphospho)-2-C-methyl-D-erythritol CMP-lyase (cyclizing) | 4-CDP-2-C-methyl-D-erythritol 2-phosphate ⇌ 2-C-methyl-D-erythritol 2,4-cyclic diphosphate(2-) + CMP | intracellular | 4.6.1.12 | BCAN_RS05215 [BCAN_A1139] or MetaCyc_GJ7I_1127_MONOMER | -
Isopentenyl-diphosphate delta3-delta2-isomerase | Dimethylallyl diphosphate ⇌ Isopentenyl diphosphate | intracellular | 5.3.3.2 | - | -
GPPSYN-RXN | Dimethylallyl diphosphate + Isopentenyl diphosphate ⇌ Geranyl diphosphate + diphosphate(3-) | intracellular | 2.5.1.1, 2.5.1.10, 2.5.1.29 | BCAN_RS08205 [BCAN_A1815] | -
Geranyl-diphosphate:isopentenyl-diphosphate geranyltrans-transferase | Geranyl diphosphate + Isopentenyl diphosphate ⇌ diphosphate(3-) + Farnesyl diphosphate | intracellular | 2.5.1.1, 2.5.1.10, 2.5.1.29 | BCAN_RS08205 [BCAN_A1815] | -
(2E,6E)-farnesyl-diphosphate:isopentenyl-diphosphate cistransferase (adding 8 isopentenyl units) | Farnesyl diphosphate + 8 Isopentenyl diphosphate ⇌ 8 diphosphate(3-) + Undecaprenyl diphosphate | intracellular | 2.5.1.31 | BCAN_RS05390 [BCAN_A1176] or MetaCyc_GJ7I_1164_MONOMER | -
(2E,6E)-farnesyl-diphosphate:isopentenyl-diphosphate farnesyltranstransferase (adding 5 isopentenyl units) | Farnesyl diphosphate + 5 Isopentenyl diphosphate ⇌ 5 diphosphate(3-) + all-trans-Octaprenyl diphosphate | intracellular | 2.5.1.90 | BCAN_RS01870 [BCAN_A0405] | -

Genes: BCAN_RS08185, BCAN_RS12190, BCAN_RS13780, dxs, MetaCyc_GJ7I_436_MONOMER, BCAN_RS05215, MetaCyc_GJ7I_1127_MONOMER, BCAN_RS01840, MetaCyc_GJ7I_395_MONOMER, ispG, MetaCyc_GJ7I_1797_MONOMER, ispH, MetaCyc_GJ7I_476_MONOMER, BCAN_RS08205, BCAN_RS05390, MetaCyc_GJ7I_1164_MONOMER, BCAN_RS01870, MetaCyc_GJ7I_3184_MONOMER

Subsystem: Terpenoid backbone biosynthesis